Ligand: Os09g0494200
Organism: Oryza sativa Japonica Group

Receptors in cell-cell communication lists:
1. BC1 (Transcription factor BC1): listed by PlantPhoneDB; from orthologs
2. BC1L2 (COBRA-like protein 2): listed by PlantPhoneDB; from orthologs
3. BC1L4 (COBRA-like protein 3): listed by PlantPhoneDB; from orthologs
4. BC1L6 (COBRA-like protein 1): listed by PlantPhoneDB; from orthologs
5. CESA1 (Probable cellulose synthase A catalytic subunit 1 [UDP-forming]): listed by PlantPhoneDB; from orthologs
6. CESA2 (Probable cellulose synthase A catalytic subunit 2 [UDP-forming]): listed by PlantPhoneDB; from orthologs
7. CESA8 (Probable cellulose synthase A catalytic subunit 8 [UDP-forming]): listed by PlantPhoneDB; from orthologs
8. GLU1 (Endoglucanase 9): listed by PlantPhoneDB; from orthologs
9. Os04g0681400: listed by PlantPhoneDB; from orthologs
10. Os04g0681600: listed by PlantPhoneDB; from orthologs
11. Os08g0321000: listed by PlantPhoneDB; from orthologs
12. Os09g0248100: listed by PlantPhoneDB; from orthologs
13. PIP1-1 (Aquaporin PIP1-1): listed by PlantPhoneDB; from orthologs
14. PIP1-2 (Probable aquaporin PIP1-2): listed by PlantPhoneDB; from orthologs
15. Q53KK4: listed by PlantPhoneDB; from orthologs